beta-Alanine metabolism - Pseudoalteromonas maricaloris DSM 15914
KEGG pathway pmaz00410
Organism: Pseudoalteromonas maricaloris DSM 15914 (Prokaryotes > Bacteria > other Gammaproteobacteria > Pseudoalteromonas)
Derived from the reference map by orthology, which does not show that the pathway is active here.
Class: Metabolism > Metabolism of other amino acids

Reactions:
  Propanoyl-CoA <=> Propenoyl-CoA. Propanoyl-CoA + Oxygen <=> Propenoyl-CoA + Hydrogen peroxide (R12356, EC 1.3.3.6). Catalysed by acyl-CoA oxidase: R5H13_07815.
  Propenoyl-CoA <=> 3-Hydroxypropionyl-CoA. 3-Hydroxypropionyl-CoA <=> Propenoyl-CoA + H2O (R03045, EC 4.2.1.17). Catalysed by 3-hydroxyacyl-CoA dehydrogenase / enoyl-CoA hydratase / 3-hydroxybutyryl-CoA epimerase: fadJ (R5H13_19740); 3-hydroxyacyl-CoA dehydrogenase / enoyl-CoA hydratase / 3-hydroxybutyryl-CoA epimerase / enoyl-CoA isomerase: fadB (R5H13_00050).
  3-Oxopropanoate => Acetyl-CoA. 3-Oxopropanoate + CoA + NAD+ <=> Acetyl-CoA + CO2 + NADH + H+ (R00705, EC 1.2.1.18, 1.2.1.27). Catalysed by malonate-semialdehyde dehydrogenase (acetylating) / methylmalonate-semialdehyde dehydrogenase: R5H13_10455.
  3-Oxopropanoate => Acetyl-CoA. 3-Oxopropanoate + CoA + NADP+ <=> Acetyl-CoA + CO2 + NADPH + H+ (R00706, EC 1.2.1.18). Catalysed by malonate-semialdehyde dehydrogenase (acetylating) / methylmalonate-semialdehyde dehydrogenase: R5H13_10455.
  beta-Alanine => Pantothenate. ATP + (R)-Pantoate + beta-Alanine <=> AMP + Diphosphate + Pantothenate (R02473, EC 6.3.2.1). Catalysed by pantoate--beta-alanine ligase: panC (R5H13_15725).
  3-Ureidopropionate <=> beta-Alanine. 3-Ureidopropionate + H2O <=> beta-Alanine + CO2 + Ammonia (R00905, EC 3.5.1.6). Catalysed by beta-ureidopropionase / N-carbamoyl-L-amino-acid hydrolase: R5H13_18455.
